A KEGG organism pathway
Organism: Bradyrhizobium xenonodulans (Prokaryotes > Bacteria > Alphaproteobacteria > Bradyrhizobium)
The steps and any description are KEGG's general ones. This genome's genes are matched to them by orthology.
Only part of this genome's gene assignments is listed here.

## Interactions and regulation (reference wiring, genes placed by orthology)
Key: -> activation, -| inhibition, => induced expression, =| repressed expression, --- binding, -+- dissociation, ..> indirect effect, -/- lost interaction, ... state change.
Orthophosphate is linked to I3J27_37515 [phoR] (relation type not given)
I3J27_37515 [phoR] -> phoB (phosphorylation)
ntrC => glnA/I3J27_17045 [glnA]/I3J27_37605 [glnA]
the complex of I3J27_02245 [cheA]/I3J27_06775 [cheA]/I3J27_07540 [cheA] + I3J27_10980 [aer] group (I3J27_10980 [aer], I3J27_01295 [mcp], I3J27_02570 [mcp], I3J27_02575 [mcp], I3J27_03875 [mcp], I3J27_06350 [mcp], I3J27_07550 [mcp], I3J27_07560 [mcp], I3J27_08740 [mcp], I3J27_08965 [mcp], I3J27_08970 [mcp], I3J27_08975 [mcp], I3J27_10975 [mcp], I3J27_11185 [mcp], I3J27_11325 [mcp], I3J27_17165 [mcp], I3J27_17750 [mcp], I3J27_20345 [mcp], I3J27_22740 [mcp], I3J27_23520 [mcp], I3J27_31250 [mcp], I3J27_31760 [mcp], I3J27_31815 [mcp], I3J27_32605 [mcp], I3J27_35295 [mcp], I3J27_35300 [mcp], I3J27_35605 [mcp], I3J27_35610 [mcp], I3J27_36695 [mcp], I3J27_38360 [mcp], I3J27_38390 [mcp]) + I3J27_02250 [cheW] group (I3J27_02250 [cheW], I3J27_06780 [cheW], I3J27_07545 [cheW], I3J27_07555 [cheW]) -> I3J27_02255 [cheY] group (I3J27_02255 [cheY], I3J27_02270 [cheY], I3J27_06785 [cheY], I3J27_07535 [cheY], I3J27_30720 [cheY]); I3J27_06790 [cheB]/I3J27_07570 [cheB] (phosphorylation)
I3J27_06790 [cheB]/I3J27_07570 [cheB] -| I3J27_10980 [aer] group (demethylation)
I3J27_02260 [cheR]/I3J27_06795 [cheR]/I3J27_07565 [cheR] -> I3J27_10980 [aer] group (methylation)
Oxygen is linked to I3J27_34955 [fixL] (relation type not given)

## Genes
ccoN (I3J27_10160): cytochrome c oxidase cbb3-type subunit I [K00404; EC 7.1.1.9]
ccoN (I3J27_34895): cytochrome c oxidase cbb3-type subunit I [K00404; EC 7.1.1.9]
ccoO (I3J27_10165): cytochrome c oxidase cbb3-type subunit II [K00405]
ccoO (I3J27_34890): cytochrome c oxidase cbb3-type subunit II [K00405]
ccoP (I3J27_10175): cytochrome c oxidase cbb3-type subunit III [K00406]
ccoP (I3J27_34880): cytochrome c oxidase cbb3-type subunit III [K00406]
I3J27_08635: cytochrome b N-terminal domain-containing protein [K00410]
petA (I3J27_08630): ubiquinol-cytochrome c reductase iron-sulfur subunit [K00411; EC 7.1.1.8]
I3J27_02260: protein-glutamate O-methyltransferase CheR [K00575; EC 2.1.1.80]
I3J27_06795: protein-glutamate O-methyltransferase CheR [K00575; EC 2.1.1.80]
I3J27_07565: methyltransferase domain-containing protein [K00575; EC 2.1.1.80]
I3J27_02705: acetyl-CoA C-acetyltransferase [K00626; EC 2.3.1.9]
I3J27_03645: acetyl-CoA C-acetyltransferase [K00626; EC 2.3.1.9]
I3J27_04865: acetyl-CoA C-acetyltransferase [K00626; EC 2.3.1.9]
I3J27_05975: acetyl-CoA C-acyltransferase [K00626; EC 2.3.1.9]
I3J27_08265: acetyl-CoA C-acetyltransferase [K00626; EC 2.3.1.9]
I3J27_10995: acetyl-CoA acetyltransferase [K00626; EC 2.3.1.9]
I3J27_15660: acetyl-CoA acetyltransferase [K00626; EC 2.3.1.9]
I3J27_15800: acetyl-CoA C-acyltransferase [K00626; EC 2.3.1.9]
I3J27_22870: thiolase domain-containing protein [K00626; EC 2.3.1.9]
I3J27_26880: acetyl-CoA C-acetyltransferase [K00626; EC 2.3.1.9]
I3J27_32375: acetyl-CoA C-acetyltransferase [K00626; EC 2.3.1.9]
I3J27_32400: acetyl-CoA C-acyltransferase [K00626; EC 2.3.1.9]
I3J27_33770: thiolase domain-containing protein [K00626; EC 2.3.1.9]
I3J27_35935: acetyl-CoA C-acyltransferase [K00626; EC 2.3.1.9]
I3J27_38420: [protein-PII] uridylyltransferase [K00990; EC 2.7.7.59]
I3J27_19250: CoA transferase subunit A [K01034; EC 2.8.3.8, 2.8.3.9]
I3J27_19255: 3-oxoacid CoA-transferase subunit B [K01035; EC 2.8.3.8, 2.8.3.9]
I3J27_09360: alkaline phosphatase D family protein [K01113; EC 3.1.3.1]
glsA (I3J27_15695): glutaminase [K01425; EC 3.5.1.2]
kdpA (I3J27_29440): potassium-transporting ATPase potassium-binding subunit [K01546]
kdpB (I3J27_29435): potassium-transporting ATPase ATP-binding subunit [K01547; EC 7.2.2.6]
I3J27_17045: glutamine synthetase beta-grasp domain-containing protein [K01915; EC 6.3.1.2]
glnA (I3J27_21085): type I glutamate--ammonia ligase [K01915; EC 6.3.1.2]
I3J27_37605: glutamine synthetase family protein [K01915; EC 6.3.1.2]
I3J27_07715: polysaccharide export protein [K01991]
I3J27_13800: polysaccharide biosynthesis/export family protein [K01991]
I3J27_38970: polysaccharide export protein [K01991]
pstS (I3J27_27150): phosphate ABC transporter substrate-binding protein PstS [K02040]
I3J27_30115: substrate-binding domain-containing protein [K02040]
pstS (I3J27_37510): phosphate ABC transporter substrate-binding protein PstS [K02040]
I3J27_19440: TIGR00366 family protein [K02106]
cpaB (I3J27_00835): Flp pilus assembly protein CpaB [K02279]
cpaB (I3J27_14010): Flp pilus assembly protein CpaB [K02279]
cpaB (I3J27_35765): Flp pilus assembly protein CpaB [K02279]
I3J27_00840: type II and III secretion system protein family protein [K02280]
I3J27_14055: type II and III secretion system protein family protein [K02280]
I3J27_15745: type II and III secretion system protein family protein [K02280]
I3J27_35770: type II and III secretion system protein family protein [K02280]
I3J27_00850: AAA family ATPase [K02282]
I3J27_14015: AAA family ATPase [K02282]
I3J27_35780: AAA family ATPase [K02282]
I3J27_14020: CpaF family protein [K02283; EC 7.4.2.8]
I3J27_35785: CpaF family protein [K02283; EC 7.4.2.8]
dnaA (I3J27_00005): chromosomal replication initiator protein [K02313]
I3J27_25205: DUF1522 domain-containing protein [K02406]
I3J27_25210: DUF1522 domain-containing protein [K02406]
I3J27_29520: flagellin [K02406]
I3J27_29895: flagellin [K02406]
I3J27_29900: flagellin [K02406]
I3J27_29905: flagellin [K02406]
I3J27_15045: MotA\/TolQ\/ExbB proton channel family protein [K02556]
motA (I3J27_29985): flagellar motor stator protein MotA [K02556]
nifA (I3J27_33070): Nif-specific regulatory protein [K02584]
I3J27_11940: Flp family type IVb pilin [K02651]
I3J27_13995: hypothetical protein [K02651]
I3J27_14000: hypothetical protein [K02651]
I3J27_17390: Flp family type IVb pilin [K02651]
I3J27_20415: Flp family type IVb pilin [K02651]
I3J27_28405: Flp family type IVb pilin [K02651]
I3J27_31630: Flp family type IVb pilin [K02651]
I3J27_35750: Flp family type IVb pilin [K02651]
rpoN (I3J27_00560): RNA polymerase sigma-54 factor [K03092]
I3J27_01295: methyl-accepting chemotaxis protein [K03406]
I3J27_02570: methyl-accepting chemotaxis protein [K03406]
I3J27_02575: methyl-accepting chemotaxis protein [K03406]
I3J27_03875: methyl-accepting chemotaxis protein [K03406]
I3J27_06350: cache domain-containing protein [K03406]
I3J27_07550: methyl-accepting chemotaxis protein [K03406]
I3J27_07560: methyl-accepting chemotaxis protein [K03406]
I3J27_08740: methyl-accepting chemotaxis protein [K03406]
I3J27_08965: methyl-accepting chemotaxis protein [K03406]
I3J27_08970: methyl-accepting chemotaxis protein [K03406]
I3J27_08975: methyl-accepting chemotaxis protein [K03406]
I3J27_10975: methyl-accepting chemotaxis protein [K03406]
I3J27_11185: methyl-accepting chemotaxis protein [K03406]
I3J27_11325: methyl-accepting chemotaxis protein [K03406]
I3J27_17165: methyl-accepting chemotaxis protein [K03406]
I3J27_17750: cache domain-containing protein [K03406]
I3J27_20345: methyl-accepting chemotaxis protein [K03406]
I3J27_22740: Cache 3\/Cache 2 fusion domain-containing protein [K03406]
I3J27_23520: methyl-accepting chemotaxis protein [K03406]
I3J27_31250: methyl-accepting chemotaxis protein [K03406]
I3J27_31760: PAS domain-containing methyl-accepting chemotaxis protein [K03406]
I3J27_31815: methyl-accepting chemotaxis protein [K03406]
I3J27_32605: cache domain-containing protein [K03406]
I3J27_35295: methyl-accepting chemotaxis protein [K03406]
I3J27_35300: methyl-accepting chemotaxis protein [K03406]
I3J27_35605: methyl-accepting chemotaxis protein [K03406]
I3J27_35610: methyl-accepting chemotaxis protein [K03406]
I3J27_36695: methyl-accepting chemotaxis protein [K03406]
I3J27_38360: methyl-accepting chemotaxis protein [K03406]
I3J27_38390: PAS domain-containing methyl-accepting chemotaxis protein [K03406]
I3J27_02245: hybrid sensor histidine kinase\/response regulator [K03407; EC 2.7.13.3]
I3J27_06775: hybrid sensor histidine kinase\/response regulator [K03407; EC 2.7.13.3]
I3J27_07540: chemotaxis protein CheA [K03407; EC 2.7.13.3]
I3J27_02250: chemotaxis protein CheW [K03408]
I3J27_06780: chemotaxis protein CheW [K03408]
I3J27_07545: chemotaxis protein CheW [K03408]
I3J27_07555: chemotaxis protein CheW [K03408]
I3J27_06790: chemotaxis response regulator protein-glutamate methylesterase [K03412; EC 3.1.1.61, 3.5.1.44]
I3J27_07570: chemotaxis response regulator protein-glutamate methylesterase [K03412; EC 3.1.1.61, 3.5.1.44]
I3J27_02255: response regulator [K03413]
I3J27_02270: response regulator [K03413]
I3J27_06785: response regulator [K03413]
I3J27_07535: response regulator [K03413]
I3J27_30720: response regulator [K03413]
cybH (I3J27_32700): Ni/Fe-hydrogenase 1 B-type cytochrome subunit [K03620]
I3J27_10980: methyl-accepting chemotaxis protein [K03776]
I3J27_32710: hydrogenase small subunit [K06282; EC 1.12.99.6]
I3J27_37515: ATP-binding protein [K07636; EC 2.7.13.3]
phoB (I3J27_37485): two-component system, OmpR family, phosphate regulon response regulator PhoB [K07657]
ntrC (I3J27_18875): two-component system, NtrC family, nitrogen regulation response regulator GlnG [K07712]
I3J27_14695: ATP-binding protein [K07716; EC 2.7.13.3]
I3J27_11810: efflux RND transporter permease subunit [K07787]
I3J27_18665: efflux RND transporter permease subunit [K07788]
I3J27_18670: efflux RND transporter permease subunit [K07789]
I3J27_12215: tripartite tricarboxylate transporter permease [K07793]
I3J27_18025: tripartite tricarboxylate transporter permease [K07793]
I3J27_26175: tripartite tricarboxylate transporter permease [K07793]
I3J27_28035: tripartite tricarboxylate transporter permease [K07793]
I3J27_38250: tripartite tricarboxylate transporter permease [K07793]
I3J27_11620: tripartite tricarboxylate transporter TctB family protein [K07794]
I3J27_12210: tripartite tricarboxylate transporter TctB family protein [K07794]
I3J27_26180: tripartite tricarboxylate transporter TctB family protein [K07794]
I3J27_27370: tripartite tricarboxylate transporter TctB family protein [K07794]
I3J27_28040: tripartite tricarboxylate transporter TctB family protein [K07794]
I3J27_38245: tripartite tricarboxylate transporter TctB family protein [K07794]
I3J27_11625: tripartite tricarboxylate transporter substrate binding protein [K07795]
I3J27_11750: tripartite tricarboxylate transporter substrate binding protein BugD [K07795]
I3J27_12205: tripartite tricarboxylate transporter substrate binding protein [K07795]
I3J27_18015: tripartite tricarboxylate transporter substrate binding protein [K07795]
I3J27_26185: tripartite tricarboxylate transporter substrate binding protein [K07795]
I3J27_31245: tripartite tricarboxylate transporter substrate binding protein [K07795]
I3J27_11805: efflux RND transporter periplasmic adaptor subunit [K07798]
I3J27_15540: efflux RND transporter periplasmic adaptor subunit [K07799]
I3J27_18660: efflux RND transporter periplasmic adaptor subunit [K07799]
oxlT (I3J27_12105): oxalate/formate MFS antiporter [K08177]
oxlT (I3J27_12110): oxalate/formate MFS antiporter [K08177]
I3J27_05665: cytochrome c family protein [K08738]
I3J27_35850: cytochrome c family protein [K08738]
I3J27_05430: amino acid ABC transporter substrate-binding protein [K10001]
I3J27_15320: amino acid ABC transporter substrate-binding protein [K10001]
I3J27_32230: amino acid ABC transporter substrate-binding protein [K10001]
I3J27_05440: ABC transporter permease subunit [K10002]
I3J27_32240: amino acid ABC transporter permease [K10002]
I3J27_05435: amino acid ABC transporter permease [K10003]
I3J27_32245: amino acid ABC transporter permease [K10003]
I3J27_05445: amino acid ABC transporter ATP-binding protein [K10004; EC 7.4.2.1]
I3J27_32235: amino acid ABC transporter ATP-binding protein [K10004; EC 7.4.2.1]
I3J27_30570: sigma-54 dependent transcriptional regulator [K10943]
dctA (I3J27_15280): C4-dicarboxylate transporter DctA [K11103]
I3J27_17630: dicarboxylate/amino acid:cation symporter [K11103]
I3J27_26715: dicarboxylate/amino acid:cation symporter [K11103]
dctA (I3J27_31405): C4-dicarboxylate transporter DctA [K11103]
I3J27_31895: dicarboxylate/amino acid:cation symporter [K11103]
dctA (I3J27_33090): C4-dicarboxylate transporter DctA [K11103]
I3J27_10075: DctP family TRAP transporter solute-binding subunit [K11688]
I3J27_18490: TRAP transporter substrate-binding protein [K11688]
dctP (I3J27_18520): TRAP transporter substrate-binding protein DctP [K11688]
I3J27_19040: TRAP transporter substrate-binding protein [K11688]
I3J27_27690: TRAP transporter substrate-binding protein [K11688]
I3J27_29745: sialic acid TRAP transporter substrate-binding protein SiaP [K11688]
I3J27_36040: TRAP transporter substrate-binding protein [K11688]
I3J27_26270: TRAP transporter small permease [K11689]
I3J27_10085: TRAP transporter large permease subunit [K11690]
I3J27_10500: TRAP transporter large permease [K11690]
I3J27_31845: TRAP transporter large permease subunit [K11690]
I3J27_36050: TRAP transporter permease [K11690]
I3J27_11530: TolC family outer membrane protein [K12340]
I3J27_18780: TolC family outer membrane protein [K12340]
I3J27_34955: PAS domain S-box protein [K14986; EC 2.7.13.3]
I3J27_21200: exopolysaccharide transport family protein [K16692; EC 2.7.10.3]
I3J27_18985: TRAP transporter large permease subunit [K21393]

The pathway described above: Two-component system - Bradyrhizobium xenonodulans
KEGG pathway bxn02020
Class: Environmental Information Processing > Signal transduction
